# Starch and sucrose metabolism - Cronobacter universalis
KEGG pathway cui00500
Organism: Cronobacter universalis (Prokaryotes > Bacteria > Enterobacteria > Cronobacter)
The steps and any description are KEGG's general ones. This genome's genes are matched to them by orthology.
Class: Metabolism > Carbohydrate metabolism

Trehalose biosynthesis, D-glucose-1P => trehalose (module M00565, complete in this genome):
(1) D-Glucose 1-phosphate => ADP-glucose. ATP + D-Glucose 1-phosphate <=> Diphosphate + ADP-glucose (R00948, EC 2.7.7.27). Catalysed by glucose-1-phosphate adenylyltransferase: glgC (AFK65_18445).
(2) ADP-glucose => Amylose. ADP-glucose + Amylose <=> ADP + Amylose (R02421, EC 2.4.1.21). Catalysed by starch synthase: glgA (AFK65_18440).
(3) Amylose <=> Starch (R02110, EC 2.4.1.18). Catalysed by 1,4-alpha-glucan branching enzyme: AFK65_18455.
(4) Starch => Maltodextrin. Starch + n H2O <=> (n+1) Maltodextrin (R11261, EC 3.2.1.68). Catalysed by isoamylase: AFK65_20215.
(5) Maltodextrin <=> 1-alpha-D-[(1->4)-alpha-D-Glucosyl](n-1)-alpha-D-glucopyranoside (R01824, EC 5.4.99.15). Catalysed by (1->4)-alpha-D-glucan 1-alpha-D-glucosylmutase: AFK65_20210.
(6) 1-alpha-D-[(1->4)-alpha-D-Glucosyl](n-1)-alpha-D-glucopyranoside => alpha,alpha-Trehalose. 1-alpha-D-[(1->4)-alpha-D-Glucosyl](n-1)-alpha-D-glucopyranoside + H2O <=> alpha,alpha-Trehalose + Maltodextrin (R11256, EC 3.2.1.141). Catalysed by maltooligosyltrehalose trehalohydrolase: AFK65_20205.

Glycogen degradation, glycogen => glucose-6P (module M00855, complete in this genome):
(1) Starch => D-Glucose 1-phosphate. Starch + Orthophosphate <=> Amylose + D-Glucose 1-phosphate (R02111, EC 2.4.1.1). Catalysed by glycogen phosphorylase: AFK65_18395, AFK65_18435; 4-alpha-glucanotransferase: malQ (AFK65_18390); glycogen debranching enzyme: AFK65_18450.
(2) D-Glucose 1-phosphate <=> D-Glucose 6-phosphate (R08639, EC 5.4.2.2). Catalysed by phosphoglucomutase: AFK65_05990.

Further reactions:
  D-Glucose 1-phosphate => UDP-glucose. UTP + D-Glucose 1-phosphate <=> Diphosphate + UDP-glucose (R00289, EC 2.7.7.9). Catalysed by UTP--glucose-1-phosphate uridylyltransferase: AFK65_11255, AFK65_12865.
  D-Glucose => D-Glucose 6-phosphate. ATP + D-Glucose <=> ADP + D-Glucose 6-phosphate (R00299, EC 2.7.1.2). Catalysed by glucokinase: glk (AFK65_14095).
  alpha,alpha-Trehalose => D-Glucose. alpha,alpha-Trehalose + H2O <=> 2 D-Glucose (R00010, EC 3.2.1.28). Catalysed by alpha,alpha-trehalase: treF (AFK65_10180), treA (AFK65_11555).
  beta-D-Glucose 1-phosphate <=> D-Glucose 6-phosphate (R11310, EC 5.4.2.6). Catalysed by beta-phosphoglucomutase: AFK65_10875.
  D-Glucose 6-phosphate <=> D-Fructose 6-phosphate (R00771, EC 5.3.1.9). Catalysed by glucose-6-phosphate isomerase: pgi (AFK65_17705).
  UDP-glucose + D-Glucose 6-phosphate => alpha,alpha'-Trehalose 6-phosphate. UDP-glucose + alpha-D-Glucose 6-phosphate <=> UDP + alpha,alpha'-Trehalose 6-phosphate (R02737, EC 2.4.1.15). Catalysed by trehalose 6-phosphate synthase: AFK65_12195, AFK65_18700.
  alpha,alpha'-Trehalose 6-phosphate => D-Glucose + D-Glucose 6-phosphate. H2O + alpha,alpha'-Trehalose 6-phosphate <=> D-Glucose + D-Glucose 6-phosphate (R00837, EC 3.2.1.122, 3.2.1.93). Catalysed by trehalose-6-phosphate hydrolase: AFK65_16835; maltose-6'-phosphate glucosidase: AFK65_00100, AFK65_14645.
  alpha,alpha'-Trehalose 6-phosphate => alpha,alpha-Trehalose. alpha,alpha'-Trehalose 6-phosphate + H2O <=> alpha,alpha-Trehalose + Orthophosphate (R02778, EC 3.1.3.12). Catalysed by trehalose 6-phosphate phosphatase: AFK65_12200.
  alpha,alpha-Trehalose => alpha,alpha'-Trehalose 6-phosphate. alpha,alpha-Trehalose + Protein N(pi)-phospho-L-histidine <=> alpha,alpha'-Trehalose 6-phosphate + Protein histidine (R02780, EC 2.7.1.201). Catalysed by sugar PTS system EIIA component: AFK65_14215; trehalose PTS system EIIBC or EIIBCA component: AFK65_16830.
  Cellobiose => D-Glucose. Cellobiose + H2O <=> 2 D-Glucose (R00306, EC 3.2.1.21). Catalysed by beta-glucosidase: AFK65_13165.
  Cellobiose => 6-Phospho-beta-D-glucosyl-(1,4)-D-glucose. Protein N(pi)-phospho-L-histidine + Cellobiose <=> Protein histidine + 6-Phospho-beta-D-glucosyl-(1,4)-D-glucose (R11172, EC 2.7.1.205). Catalysed by cellobiose PTS system EIIA component: AFK65_16720, AFK65_01615; cellobiose PTS system EIIB component: AFK65_16710, AFK65_15760, AFK65_01620; cellobiose PTS system EIIC component: AFK65_16715, AFK65_15770, AFK65_02985, AFK65_08895.
  6-Phospho-beta-D-glucosyl-(1,4)-D-glucose => D-Glucose 6-phosphate + D-Glucose. 6-Phospho-beta-D-glucosyl-(1,4)-D-glucose + H2O <=> D-Glucose + D-Glucose 6-phosphate (R00839, EC 3.2.1.86). Catalysed by 6-phospho-beta-glucosidase: AFK65_08465; 6-phospho-beta-glucosidase: AFK65_15960, AFK65_02900, AFK65_08890, AFK65_20315, AFK65_15765.
  Cellodextrin => Cellobiose + D-Glucose. Cellodextrin + (n-2) H2O <=> (n-2) D-Glucose + Cellobiose (R02887, EC 3.2.1.21). Catalysed by beta-glucosidase: AFK65_13165.
  Starch <=> Dextrin + Maltose (R02112, EC 3.2.1.1). Catalysed by alpha-amylase: malS (AFK65_19070); maltose alpha-D-glucosyltransferase / alpha-amylase: AFK65_09865.
  Maltose => D-Glucose. Maltose + H2O <=> 2 D-Glucose (R00028, EC 3.2.1.20). Catalysed by alpha-glucosidase: AFK65_04850, AFK65_05705, AFK65_06565.
  Maltose <=> alpha,alpha-Trehalose (R01557, EC 5.4.99.16). Catalysed by maltose alpha-D-glucosyltransferase / alpha-amylase: AFK65_09865.
  Maltose => Maltose 6'-phosphate. Protein N(pi)-phospho-L-histidine + Maltose <=> Protein histidine + Maltose 6'-phosphate (R04111, EC 2.7.1.208). Catalysed by alpha-glucoside PTS system EIICB component: AFK65_00095; sugar PTS system EIIA component: AFK65_14215; maltose/glucose PTS system EIICB component: AFK65_14640, AFK65_09100, AFK65_15510.
  Maltose 6'-phosphate => D-Glucose + D-Glucose 6-phosphate. H2O + Maltose 6'-phosphate <=> D-Glucose + D-Glucose 6-phosphate (R00838, EC 3.2.1.122). Catalysed by maltose-6'-phosphate glucosidase: AFK65_00100, AFK65_14645.
  Maltose => D-Glucose + Amylose. Amylose + n D-Glucose <=> n Maltose (R05196, EC 2.4.1.25). Catalysed by 4-alpha-glucanotransferase: malQ.
  Maltodextrin => Maltose. Maltodextrin + H2O <=> Maltose (R11262, EC 3.2.1.1). Catalysed by alpha-amylase: malS; maltose alpha-D-glucosyltransferase / alpha-amylase: AFK65_09865.
  Sucrose => D-Glucose + D-Fructose. Sucrose + H2O <=> D-Fructose + D-Glucose (R00801, EC 3.2.1.20, 3.2.1.26). Catalysed by alpha-glucosidase: AFK65_04850, AFK65_05705, AFK65_06565; beta-fructofuranosidase: AFK65_02355.
  D-Fructose => D-Fructose 6-phosphate. ATP + D-Fructose <=> ADP + D-Fructose 6-phosphate (R00760, EC 2.7.1.4). Catalysed by fructokinase: AFK65_02370, AFK65_04815.
  Sucrose => Sucrose 6-phosphate. Sucrose + Protein N(pi)-phospho-L-histidine <=> Sucrose 6-phosphate + Protein histidine (R00811, EC 2.7.1.211). Catalysed by sucrose PTS system EIIBCA or EIIBC component: AFK65_02360, AFK65_14810.
  Sucrose 6-phosphate => D-Fructose + D-Glucose 6-phosphate. Sucrose 6-phosphate + H2O <=> D-Fructose + D-Glucose 6-phosphate (R03921, EC 3.2.1.26). Catalysed by beta-fructofuranosidase: AFK65_02355.
  UDP-glucose => Cellulose. UDP-glucose + Cellulose <=> UDP + Cellulose (R02889, EC 2.4.1.12). Catalysed by cellulose synthase (UDP-forming): bcsA (AFK65_18845).
  beta-D-Glucoside => D-Glucose. beta-D-Glucoside + H2O <=> D-Glucose + ROH (R03527, EC 3.2.1.21). Catalysed by beta-glucosidase: AFK65_13165.

Compounds on the reference map, across all species:
UDP-glucose; D-Glucose; D-Fructose 6-phosphate; Sucrose; D-Glucose 6-phosphate; D-Fructose; D-Glucose 1-phosphate; Cellobiose; Maltose; Isomaltose; Starch; Dextran; GDP-glucose; ADP-glucose; CDP-glucose; beta-D-Glucose 1-phosphate; alpha,alpha'-Trehalose 6-phosphate; Amylose; Dextrin; Cellulose; beta-D-Glucoside; 1,3-beta-D-Glucan; Cyclomaltodextrin; alpha,alpha-Trehalose; alpha-D-Glucose 1,6-bisphosphate; Levanbiose; Cellodextrin; Maltodextrin; Sucrose 6'-phosphate; Maltose 6'-phosphate; (2,1-beta-D-Fructosyl)n; 6-Phospho-beta-D-glucosyl-(1,4)-D-glucose; 3-Ketosucrose; Levan; 1-alpha-D-[(1->4)-alpha-D-Glucosyl](n-1)-alpha-D-glucopyranoside; Sucrose 6-phosphate; alpha-Maltose 1-phosphate

Modules complete in this genome:
  Trehalose biosynthesis, D-glucose-1P => trehalose (M00565)
  Glycogen degradation, glycogen => glucose-6P (M00855)
  Glycogen biosynthesis, glucose-1P => glycogen/starch (M00854)

Related pathways:
  Glycolysis / Gluconeogenesis; Amino sugar and nucleotide sugar metabolism
